One subsystem of ecModel_batch (Yeast-Species-GEMs, ec_Kluyveromyces_lactis_GEM), a genome-scale metabolic model of Kluyveromyces lactis: 907 reactions and 39 genes (part 8 of 8).

798. MLCL (1-18:1, 2-16:1, 4-18:1):PC (1-18:1, 2-18:1) acyltransferase, mitochondrial membrane, EC 2.3.1.23
   monolysocardiolipin (1-18:1, 2-16:1, 4-18:1) + phosphatidylcholine (1-18:1, 2-18:1) -> 1-acylglycerophosphocholine (18:1) + cardiolipin (1-18:1, 2-16:1, 3-18:1, 4-18:1)  (mitochondrial membrane)
   Genes: TAZ1

799. MLCL (1-16:0, 2-18:1, 4-18:1):PC (1-18:1, 2-16:1) acyltransferase, mitochondrial membrane (reversible), EC 2.3.1.23
   cardiolipin (1-16:0, 2-18:1, 3-16:1, 4-18:1) + 1-acylglycerophosphocholine (18:1) -> monolysocardiolipin (1-16:0, 2-18:1, 4-18:1) + phosphatidylcholine (1-18:1, 2-16:1)  (mitochondrial membrane)
   Genes: TAZ1

800. MLCL (1-16:0, 2-18:1, 4-18:1):PC (1-16:0, 2-16:1) acyltransferase, mitochondrial membrane, EC 2.3.1.23
   monolysocardiolipin (1-16:0, 2-18:1, 4-18:1) + phosphatidylcholine (1-16:0, 2-16:1) -> cardiolipin (1-16:0, 2-18:1, 3-16:1, 4-18:1) + 1-acylglycerophosphocholine (16:0)  (mitochondrial membrane)
   Genes: TAZ1

801. CL (1-16:0, 2-18:1, 3-16:1, 4-18:1) phospholipase (1-position), mitochondrial membrane, EC 3.5.1.-
   H2O + cardiolipin (1-16:0, 2-18:1, 3-16:1, 4-18:1) -> H+ + palmitate + monolysocardiolipin (2-18:1, 3-16:1, 4-18:1)  (mitochondrial membrane)
   Genes: CLD1

802. MLCL (1-16:0, 2-18:1, 4-18:1):PC (1-16:0, 2-16:1) acyltransferase, mitochondrial membrane (reversible), EC 2.3.1.23
   cardiolipin (1-16:0, 2-18:1, 3-16:1, 4-18:1) + 1-acylglycerophosphocholine (16:0) -> monolysocardiolipin (1-16:0, 2-18:1, 4-18:1) + phosphatidylcholine (1-16:0, 2-16:1)  (mitochondrial membrane)
   Genes: TAZ1

803. MLCL (1-16:0, 2-18:1, 4-18:1):PC (1-16:1, 2-16:1) acyltransferase, mitochondrial membrane, EC 2.3.1.23
   monolysocardiolipin (1-16:0, 2-18:1, 4-18:1) + phosphatidylcholine (1-16:1, 2-16:1) -> cardiolipin (1-16:0, 2-18:1, 3-16:1, 4-18:1) + 1-acylglycerophosphocholine (16:1)  (mitochondrial membrane)
   Genes: TAZ1

804. MLCL (1-16:0, 2-18:1, 4-18:1):PC (1-16:1, 2-16:1) acyltransferase, mitochondrial membrane (reversible), EC 2.3.1.23
   cardiolipin (1-16:0, 2-18:1, 3-16:1, 4-18:1) + 1-acylglycerophosphocholine (16:1) -> monolysocardiolipin (1-16:0, 2-18:1, 4-18:1) + phosphatidylcholine (1-16:1, 2-16:1)  (mitochondrial membrane)
   Genes: TAZ1

805. MLCL (1-16:0, 2-18:1, 4-18:1):PC (1-18:0, 2-16:1) acyltransferase, mitochondrial membrane, EC 2.3.1.23
   monolysocardiolipin (1-16:0, 2-18:1, 4-18:1) + phosphatidylcholine (1-18:0, 2-16:1) -> cardiolipin (1-16:0, 2-18:1, 3-16:1, 4-18:1) + 1-acylglycerophosphocholine (18:0)  (mitochondrial membrane)
   Genes: TAZ1

806. MLCL (1-16:0, 2-18:1, 4-18:1):PC (1-18:0, 2-16:1) acyltransferase, mitochondrial membrane (reversible), EC 2.3.1.23
   cardiolipin (1-16:0, 2-18:1, 3-16:1, 4-18:1) + 1-acylglycerophosphocholine (18:0) -> monolysocardiolipin (1-16:0, 2-18:1, 4-18:1) + phosphatidylcholine (1-18:0, 2-16:1)  (mitochondrial membrane)
   Genes: TAZ1

807. MLCL (1-16:0, 2-18:1, 4-18:1):PC (1-18:1, 2-16:1) acyltransferase, mitochondrial membrane, EC 2.3.1.23
   monolysocardiolipin (1-16:0, 2-18:1, 4-18:1) + phosphatidylcholine (1-18:1, 2-16:1) -> cardiolipin (1-16:0, 2-18:1, 3-16:1, 4-18:1) + 1-acylglycerophosphocholine (18:1)  (mitochondrial membrane)
   Genes: TAZ1

808. MLCL (1-16:0, 2-18:1, 4-18:1):PC (1-18:1, 2-18:1) acyltransferase, mitochondrial membrane (reversible), EC 2.3.1.23
   1-acylglycerophosphocholine (18:1) + cardiolipin (1-16:0, 2-18:1, 3-18:1, 4-18:1) -> monolysocardiolipin (1-16:0, 2-18:1, 4-18:1) + phosphatidylcholine (1-18:1, 2-18:1)  (mitochondrial membrane)
   Genes: TAZ1

809. MLCL (1-16:0, 2-18:1, 4-18:1):PC (1-16:0, 2-18:1) acyltransferase, mitochondrial membrane, EC 2.3.1.23
   monolysocardiolipin (1-16:0, 2-18:1, 4-18:1) + phosphatidylcholine (1-16:0, 2-18:1) -> 1-acylglycerophosphocholine (16:0) + cardiolipin (1-16:0, 2-18:1, 3-18:1, 4-18:1)  (mitochondrial membrane)
   Genes: TAZ1

810. MLCL (1-18:0, 2-16:1, 4-18:1):PC (1-16:0, 2-18:1) acyltransferase, mitochondrial membrane (reversible), EC 2.3.1.23
   1-acylglycerophosphocholine (16:0) + cardiolipin (1-18:0, 2-16:1, 3-18:1, 4-18:1) -> monolysocardiolipin (1-18:0, 2-16:1, 4-18:1) + phosphatidylcholine (1-16:0, 2-18:1)  (mitochondrial membrane)
   Genes: TAZ1

811. MLCL (1-18:1, 2-16:1, 4-18:1):PC (1-16:0, 2-18:1) acyltransferase, mitochondrial membrane (reversible), EC 2.3.1.23
   1-acylglycerophosphocholine (16:0) + cardiolipin (1-18:1, 2-16:1, 3-18:1, 4-18:1) -> monolysocardiolipin (1-18:1, 2-16:1, 4-18:1) + phosphatidylcholine (1-16:0, 2-18:1)  (mitochondrial membrane)
   Genes: TAZ1

812. MLCL (1-16:0, 2-18:1, 4-18:1):PC (1-16:0, 2-18:1) acyltransferase, mitochondrial membrane (reversible), EC 2.3.1.23
   1-acylglycerophosphocholine (16:0) + cardiolipin (1-16:0, 2-18:1, 3-18:1, 4-18:1) -> monolysocardiolipin (1-16:0, 2-18:1, 4-18:1) + phosphatidylcholine (1-16:0, 2-18:1)  (mitochondrial membrane)
   Genes: TAZ1

813. MLCL (1-16:0, 2-18:1, 4-18:1):PC (1-16:1, 2-18:1) acyltransferase, mitochondrial membrane, EC 2.3.1.23
   monolysocardiolipin (1-16:0, 2-18:1, 4-18:1) + phosphatidylcholine (1-16:1, 2-18:1) -> 1-acylglycerophosphocholine (16:1) + cardiolipin (1-16:0, 2-18:1, 3-18:1, 4-18:1)  (mitochondrial membrane)
   Genes: TAZ1

814. MLCL (1-18:0, 2-16:1, 4-18:1):PC (1-16:1, 2-18:1) acyltransferase, mitochondrial membrane (reversible), EC 2.3.1.23
   1-acylglycerophosphocholine (16:1) + cardiolipin (1-18:0, 2-16:1, 3-18:1, 4-18:1) -> monolysocardiolipin (1-18:0, 2-16:1, 4-18:1) + phosphatidylcholine (1-16:1, 2-18:1)  (mitochondrial membrane)
   Genes: TAZ1

815. MLCL (1-16:1, 2-18:1, 4-18:1):PC (1-16:1, 2-18:1) acyltransferase, mitochondrial membrane, EC 2.3.1.23
   monolysocardiolipin (1-16:1, 2-18:1, 4-18:1) + phosphatidylcholine (1-16:1, 2-18:1) -> 1-acylglycerophosphocholine (16:1) + cardiolipin (1-16:1, 2-18:1, 3-18:1, 4-18:1)  (mitochondrial membrane)
   Genes: TAZ1

816. MLCL (1-18:1, 2-16:1, 4-18:1):PC (1-16:1, 2-18:1) acyltransferase, mitochondrial membrane (reversible), EC 2.3.1.23
   1-acylglycerophosphocholine (16:1) + cardiolipin (1-18:1, 2-16:1, 3-18:1, 4-18:1) -> monolysocardiolipin (1-18:1, 2-16:1, 4-18:1) + phosphatidylcholine (1-16:1, 2-18:1)  (mitochondrial membrane)
   Genes: TAZ1

817. MLCL (1-16:0, 2-18:1, 4-18:1):PC (1-16:1, 2-18:1) acyltransferase, mitochondrial membrane (reversible), EC 2.3.1.23
   1-acylglycerophosphocholine (16:1) + cardiolipin (1-16:0, 2-18:1, 3-18:1, 4-18:1) -> monolysocardiolipin (1-16:0, 2-18:1, 4-18:1) + phosphatidylcholine (1-16:1, 2-18:1)  (mitochondrial membrane)
   Genes: TAZ1

818. MLCL (1-16:0, 2-18:1, 4-18:1):PC (1-18:1, 2-18:1) acyltransferase, mitochondrial membrane, EC 2.3.1.23
   monolysocardiolipin (1-16:0, 2-18:1, 4-18:1) + phosphatidylcholine (1-18:1, 2-18:1) -> 1-acylglycerophosphocholine (18:1) + cardiolipin (1-16:0, 2-18:1, 3-18:1, 4-18:1)  (mitochondrial membrane)
   Genes: TAZ1

819. MLCL (1-16:1, 2-18:1, 4-18:1):PC (1-18:1, 2-18:1) acyltransferase, mitochondrial membrane (reversible), EC 2.3.1.23
   1-acylglycerophosphocholine (18:1) + cardiolipin (1-16:1, 2-18:1, 3-18:1, 4-18:1) -> monolysocardiolipin (1-16:1, 2-18:1, 4-18:1) + phosphatidylcholine (1-18:1, 2-18:1)  (mitochondrial membrane)
   Genes: TAZ1

820. MLCL (1-16:1, 2-18:1, 4-18:1):PC (1-18:1, 2-18:1) acyltransferase, mitochondrial membrane, EC 2.3.1.23
   monolysocardiolipin (1-16:1, 2-18:1, 4-18:1) + phosphatidylcholine (1-18:1, 2-18:1) -> 1-acylglycerophosphocholine (18:1) + cardiolipin (1-16:1, 2-18:1, 3-18:1, 4-18:1)  (mitochondrial membrane)
   Genes: TAZ1

821. MLCL (1-16:1, 2-18:1, 4-18:1):PC (1-16:0, 2-18:1) acyltransferase, mitochondrial membrane (reversible), EC 2.3.1.23
   1-acylglycerophosphocholine (16:0) + cardiolipin (1-16:1, 2-18:1, 3-18:1, 4-18:1) -> monolysocardiolipin (1-16:1, 2-18:1, 4-18:1) + phosphatidylcholine (1-16:0, 2-18:1)  (mitochondrial membrane)
   Genes: TAZ1

822. MLCL (1-16:1, 2-18:1, 4-18:1):PC (1-16:1, 2-18:1) acyltransferase, mitochondrial membrane (reversible), EC 2.3.1.23
   1-acylglycerophosphocholine (16:1) + cardiolipin (1-16:1, 2-18:1, 3-18:1, 4-18:1) -> monolysocardiolipin (1-16:1, 2-18:1, 4-18:1) + phosphatidylcholine (1-16:1, 2-18:1)  (mitochondrial membrane)
   Genes: TAZ1

823. MLCL (1-16:1, 2-18:1, 4-18:1):PC (1-18:0, 2-18:1) acyltransferase, mitochondrial membrane (reversible), EC 2.3.1.23
   1-acylglycerophosphocholine (18:0) + cardiolipin (1-16:1, 2-18:1, 3-18:1, 4-18:1) -> monolysocardiolipin (1-16:1, 2-18:1, 4-18:1) + phosphatidylcholine (1-18:0, 2-18:1)  (mitochondrial membrane)
   Genes: TAZ1

824. MLCL (1-16:0, 2-18:1, 4-18:1):PC (1-18:0, 2-18:1) acyltransferase, mitochondrial membrane (reversible), EC 2.3.1.23
   1-acylglycerophosphocholine (18:0) + cardiolipin (1-16:0, 2-18:1, 3-18:1, 4-18:1) -> monolysocardiolipin (1-16:0, 2-18:1, 4-18:1) + phosphatidylcholine (1-18:0, 2-18:1)  (mitochondrial membrane)
   Genes: TAZ1

825. CL (1-16:0, 2-16:1, 3-16:0, 4-16:1) phospholipase (3-position), mitochondrial membrane, EC 3.5.1.-
   H2O + cardiolipin (1-16:0, 2-16:1, 3-16:0, 4-16:1) -> H+ + palmitate + monolysocardiolipin (1-16:0, 2-16:1, 4-16:1)  (mitochondrial membrane)
   Genes: CLD1

826. CL synthase (1-16:1, 2-16:1, 3-16:0, 4-16:1), mitochondrial membrane, EC 2.7.8.41
   CDP-diacylglycerol (1-16:1, 2-16:1) + phosphatidylglycerol (1-16:0, 2-16:1) -> H+ + CMP + cardiolipin (1-16:1, 2-16:1, 3-16:0, 4-16:1)  (mitochondrial membrane)
   Genes: CRD1

827. CL synthase (1-18:0, 2-16:1, 3-16:0, 4-16:1), mitochondrial membrane, EC 2.7.8.41
   CDP-diacylglycerol (1-18:0, 2-16:1) + phosphatidylglycerol (1-16:0, 2-16:1) -> H+ + CMP + cardiolipin (1-18:0, 2-16:1, 3-16:0, 4-16:1)  (mitochondrial membrane)
   Genes: CRD1

828. CL (1-18:0, 2-16:1, 3-16:0, 4-16:1) phospholipase (1-position), mitochondrial membrane, EC 3.5.1.-
   H2O + cardiolipin (1-18:0, 2-16:1, 3-16:0, 4-16:1) -> H+ + monolysocardiolipin (2-16:1, 3-16:0, 4-16:1) + stearate  (mitochondrial membrane)
   Genes: CLD1

829. CL (1-18:0, 2-16:1, 3-16:0, 4-16:1) phospholipase (3-position), mitochondrial membrane, EC 3.5.1.-
   H2O + cardiolipin (1-18:0, 2-16:1, 3-16:0, 4-16:1) -> H+ + palmitate + monolysocardiolipin (1-18:0, 2-16:1, 4-16:1)  (mitochondrial membrane)
   Genes: CLD1

830. CL synthase (1-18:1, 2-16:1, 3-16:0, 4-16:1), mitochondrial membrane, EC 2.7.8.41
   CDP-diacylglycerol (1-18:1, 2-16:1) + phosphatidylglycerol (1-16:0, 2-16:1) -> H+ + CMP + cardiolipin (1-18:1, 2-16:1, 3-16:0, 4-16:1)  (mitochondrial membrane)
   Genes: CRD1

831. CL synthase (1-16:0, 2-18:1, 3-16:0, 4-16:1), mitochondrial membrane, EC 2.7.8.41
   CDP-diacylglycerol (1-16:0, 2-18:1) + phosphatidylglycerol (1-16:0, 2-16:1) -> H+ + CMP + cardiolipin (1-16:0, 2-18:1, 3-16:0, 4-16:1)  (mitochondrial membrane)
   Genes: CRD1

832. CL (1-16:0, 2-18:1, 3-16:0, 4-16:1) phospholipase (1-position), mitochondrial membrane, EC 3.5.1.-
   H2O + cardiolipin (1-16:0, 2-18:1, 3-16:0, 4-16:1) -> H+ + palmitate + monolysocardiolipin (2-18:1, 3-16:0, 4-16:1)  (mitochondrial membrane)
   Genes: CLD1

833. CL (1-16:0, 2-18:1, 3-16:0, 4-16:1) phospholipase (3-position), mitochondrial membrane, EC 3.5.1.-
   H2O + cardiolipin (1-16:0, 2-18:1, 3-16:0, 4-16:1) -> H+ + palmitate + monolysocardiolipin (1-16:0, 2-18:1, 4-16:1)  (mitochondrial membrane)
   Genes: CLD1

834. CL synthase (1-16:1, 2-18:1, 3-16:0, 4-16:1), mitochondrial membrane, EC 2.7.8.41
   CDP-diacylglycerol (1-16:1, 2-18:1) + phosphatidylglycerol (1-16:0, 2-16:1) -> H+ + CMP + cardiolipin (1-16:1, 2-18:1, 3-16:0, 4-16:1)  (mitochondrial membrane)
   Genes: CRD1

835. PG phospholipase C (1-16:0, 2-16:1), mitochondrial membrane, EC 3.1.4.-
   H2O + phosphatidylglycerol (1-16:0, 2-16:1) -> H+ + glycerol 3-phosphate + diglyceride (1-16:0, 2-16:1)  (mitochondrial membrane)
   Genes: PGC1

836. phosphatidylglycerolphosphate synthase (1-16:0, 2-16:1), mitochondrial membrane (No1)
   CDP-diacylglycerol (1-16:0, 2-16:1) [mitochondrial membrane] + glycerol 3-phosphate [mitochondrial membrane] + 0.00011871 prot_Q6CXG2 [cytoplasm] -> H+ [mitochondrial membrane] + CMP [mitochondrial membrane] + 3-(3-sn-phosphatidyl)-sn-glycerol 1-phosphate (1-16:0, 2-16:1) [mitochondrial membrane]
   Genes: PGS1

837. phosphatidylglycerolphosphate synthase (1-16:1, 2-16:1), mitochondrial membrane (No1)
   CDP-diacylglycerol (1-16:1, 2-16:1) [mitochondrial membrane] + glycerol 3-phosphate [mitochondrial membrane] + 0.00011871 prot_Q6CXG2 [cytoplasm] -> H+ [mitochondrial membrane] + CMP [mitochondrial membrane] + 3-(3-sn-phosphatidyl)-sn-glycerol 1-phosphate (1-16:1, 2-16:1) [mitochondrial membrane]
   Genes: PGS1

838. PGP phosphatase (1-16:1, 2-16:1), mitochondrial membrane, EC 3.1.3.27
   3-(3-sn-phosphatidyl)-sn-glycerol 1-phosphate (1-16:1, 2-16:1) + H2O -> phosphate + phosphatidylglycerol (1-16:1, 2-16:1)  (mitochondrial membrane)
   Genes: GEP4

839. CL synthase (1-16:0, 2-16:1, 3-16:1, 4-16:1), mitochondrial membrane, EC 2.7.8.41
   CDP-diacylglycerol (1-16:0, 2-16:1) + phosphatidylglycerol (1-16:1, 2-16:1) -> H+ + CMP + cardiolipin (1-16:0, 2-16:1, 3-16:1, 4-16:1)  (mitochondrial membrane)
   Genes: CRD1

840. CL synthase (1-16:1, 2-16:1, 3-16:1, 4-16:1), mitochondrial membrane, EC 2.7.8.41
   CDP-diacylglycerol (1-16:1, 2-16:1) + phosphatidylglycerol (1-16:1, 2-16:1) -> H+ + CMP + cardiolipin (1-16:1, 2-16:1, 3-16:1, 4-16:1)  (mitochondrial membrane)
   Genes: CRD1

841. CL synthase (1-18:0, 2-16:1, 3-16:1, 4-16:1), mitochondrial membrane, EC 2.7.8.41
   CDP-diacylglycerol (1-18:0, 2-16:1) + phosphatidylglycerol (1-16:1, 2-16:1) -> H+ + CMP + cardiolipin (1-18:0, 2-16:1, 3-16:1, 4-16:1)  (mitochondrial membrane)
   Genes: CRD1

842. CL synthase (1-18:1, 2-16:1, 3-16:1, 4-16:1), mitochondrial membrane, EC 2.7.8.41
   CDP-diacylglycerol (1-18:1, 2-16:1) + phosphatidylglycerol (1-16:1, 2-16:1) -> H+ + CMP + cardiolipin (1-18:1, 2-16:1, 3-16:1, 4-16:1)  (mitochondrial membrane)
   Genes: CRD1

843. CL synthase (1-16:0, 2-18:1, 3-16:1, 4-16:1), mitochondrial membrane, EC 2.7.8.41
   CDP-diacylglycerol (1-16:0, 2-18:1) + phosphatidylglycerol (1-16:1, 2-16:1) -> H+ + CMP + cardiolipin (1-16:0, 2-18:1, 3-16:1, 4-16:1)  (mitochondrial membrane)
   Genes: CRD1

844. CL synthase (1-16:1, 2-18:1, 3-16:1, 4-16:1), mitochondrial membrane, EC 2.7.8.41
   CDP-diacylglycerol (1-16:1, 2-18:1) + phosphatidylglycerol (1-16:1, 2-16:1) -> H+ + CMP + cardiolipin (1-16:1, 2-18:1, 3-16:1, 4-16:1)  (mitochondrial membrane)
   Genes: CRD1

845. PG phospholipase C (1-16:1, 2-16:1), mitochondrial membrane, EC 3.1.4.-
   H2O + phosphatidylglycerol (1-16:1, 2-16:1) -> H+ + glycerol 3-phosphate + diglyceride (1-16:1, 2-16:1)  (mitochondrial membrane)
   Genes: PGC1

846. phosphatidylglycerolphosphate synthase (1-18:0, 2-16:1), mitochondrial membrane (No1)
   CDP-diacylglycerol (1-18:0, 2-16:1) [mitochondrial membrane] + glycerol 3-phosphate [mitochondrial membrane] + 0.00011871 prot_Q6CXG2 [cytoplasm] -> H+ [mitochondrial membrane] + CMP [mitochondrial membrane] + 3-(3-sn-phosphatidyl)-sn-glycerol 1-phosphate (1-18:0, 2-16:1) [mitochondrial membrane]
   Genes: PGS1

847. PGP phosphatase (1-18:0, 2-16:1), mitochondrial membrane, EC 3.1.3.27
   3-(3-sn-phosphatidyl)-sn-glycerol 1-phosphate (1-18:0, 2-16:1) + H2O -> phosphate + phosphatidylglycerol (1-18:0, 2-16:1)  (mitochondrial membrane)
   Genes: GEP4

848. CL synthase (1-16:0, 2-16:1, 3-18:0, 4-16:1), mitochondrial membrane, EC 2.7.8.41
   CDP-diacylglycerol (1-16:0, 2-16:1) + phosphatidylglycerol (1-18:0, 2-16:1) -> H+ + CMP + cardiolipin (1-16:0, 2-16:1, 3-18:0, 4-16:1)  (mitochondrial membrane)
   Genes: CRD1

849. CL (1-16:0, 2-16:1, 3-18:0, 4-16:1) phospholipase (1-position), mitochondrial membrane, EC 3.5.1.-
   H2O + cardiolipin (1-16:0, 2-16:1, 3-18:0, 4-16:1) -> H+ + palmitate + monolysocardiolipin (2-16:1, 3-18:0, 4-16:1)  (mitochondrial membrane)
   Genes: CLD1

850. CL (1-16:0, 2-16:1, 3-18:0, 4-16:1) phospholipase (3-position), mitochondrial membrane, EC 3.5.1.-
   H2O + cardiolipin (1-16:0, 2-16:1, 3-18:0, 4-16:1) -> H+ + stearate + monolysocardiolipin (1-16:0, 2-16:1, 4-16:1)  (mitochondrial membrane)
   Genes: CLD1

851. CL synthase (1-16:1, 2-16:1, 3-18:0, 4-16:1), mitochondrial membrane, EC 2.7.8.41
   CDP-diacylglycerol (1-16:1, 2-16:1) + phosphatidylglycerol (1-18:0, 2-16:1) -> H+ + CMP + cardiolipin (1-16:1, 2-16:1, 3-18:0, 4-16:1)  (mitochondrial membrane)
   Genes: CRD1

852. CL synthase (1-18:0, 2-16:1, 3-18:0, 4-16:1), mitochondrial membrane, EC 2.7.8.41
   CDP-diacylglycerol (1-18:0, 2-16:1) + phosphatidylglycerol (1-18:0, 2-16:1) -> H+ + CMP + cardiolipin (1-18:0, 2-16:1, 3-18:0, 4-16:1)  (mitochondrial membrane)
   Genes: CRD1

853. CL (1-18:0, 2-16:1, 3-18:0, 4-16:1) phospholipase (1-position), mitochondrial membrane, EC 3.5.1.-
   H2O + cardiolipin (1-18:0, 2-16:1, 3-18:0, 4-16:1) -> H+ + monolysocardiolipin (2-16:1, 3-18:0, 4-16:1) + stearate  (mitochondrial membrane)
   Genes: CLD1

854. CL (1-18:0, 2-16:1, 3-18:0, 4-16:1) phospholipase (3-position), mitochondrial membrane, EC 3.5.1.-
   H2O + cardiolipin (1-18:0, 2-16:1, 3-18:0, 4-16:1) -> H+ + stearate + monolysocardiolipin (1-18:0, 2-16:1, 4-16:1)  (mitochondrial membrane)
   Genes: CLD1

855. CL synthase (1-18:1, 2-16:1, 3-18:0, 4-16:1), mitochondrial membrane, EC 2.7.8.41
   CDP-diacylglycerol (1-18:1, 2-16:1) + phosphatidylglycerol (1-18:0, 2-16:1) -> H+ + CMP + cardiolipin (1-18:1, 2-16:1, 3-18:0, 4-16:1)  (mitochondrial membrane)
   Genes: CRD1

856. CL synthase (1-16:0, 2-18:1, 3-18:0, 4-16:1), mitochondrial membrane, EC 2.7.8.41
   CDP-diacylglycerol (1-16:0, 2-18:1) + phosphatidylglycerol (1-18:0, 2-16:1) -> H+ + CMP + cardiolipin (1-16:0, 2-18:1, 3-18:0, 4-16:1)  (mitochondrial membrane)
   Genes: CRD1

857. CL (1-16:0, 2-18:1, 3-18:0, 4-16:1) phospholipase (1-position), mitochondrial membrane, EC 3.5.1.-
   H2O + cardiolipin (1-16:0, 2-18:1, 3-18:0, 4-16:1) -> H+ + palmitate + monolysocardiolipin (2-18:1, 3-18:0, 4-16:1)  (mitochondrial membrane)
   Genes: CLD1

858. CL (1-16:0, 2-18:1, 3-18:0, 4-16:1) phospholipase (3-position), mitochondrial membrane, EC 3.5.1.-
   H2O + cardiolipin (1-16:0, 2-18:1, 3-18:0, 4-16:1) -> H+ + stearate + monolysocardiolipin (1-16:0, 2-18:1, 4-16:1)  (mitochondrial membrane)
   Genes: CLD1

859. CL synthase (1-16:1, 2-18:1, 3-18:0, 4-16:1), mitochondrial membrane, EC 2.7.8.41
   CDP-diacylglycerol (1-16:1, 2-18:1) + phosphatidylglycerol (1-18:0, 2-16:1) -> H+ + CMP + cardiolipin (1-16:1, 2-18:1, 3-18:0, 4-16:1)  (mitochondrial membrane)
   Genes: CRD1

860. PG phospholipase C (1-18:0, 2-16:1), mitochondrial membrane, EC 3.1.4.-
   H2O + phosphatidylglycerol (1-18:0, 2-16:1) -> H+ + glycerol 3-phosphate + diglyceride (1-18:0, 2-16:1)  (mitochondrial membrane)
   Genes: PGC1

861. phosphatidylglycerolphosphate synthase (1-18:1, 2-16:1), mitochondrial membrane (No1)
   CDP-diacylglycerol (1-18:1, 2-16:1) [mitochondrial membrane] + glycerol 3-phosphate [mitochondrial membrane] + 0.00011871 prot_Q6CXG2 [cytoplasm] -> H+ [mitochondrial membrane] + CMP [mitochondrial membrane] + 3-(3-sn-phosphatidyl)-sn-glycerol 1-phosphate (1-18:1, 2-16:1) [mitochondrial membrane]
   Genes: PGS1

862. PGP phosphatase (1-18:1, 2-16:1), mitochondrial membrane, EC 3.1.3.27
   3-(3-sn-phosphatidyl)-sn-glycerol 1-phosphate (1-18:1, 2-16:1) + H2O -> phosphate + phosphatidylglycerol (1-18:1, 2-16:1)  (mitochondrial membrane)
   Genes: GEP4

863. CL synthase (1-16:0, 2-16:1, 3-18:1, 4-16:1), mitochondrial membrane, EC 2.7.8.41
   CDP-diacylglycerol (1-16:0, 2-16:1) + phosphatidylglycerol (1-18:1, 2-16:1) -> H+ + CMP + cardiolipin (1-16:0, 2-16:1, 3-18:1, 4-16:1)  (mitochondrial membrane)
   Genes: CRD1

864. CL synthase (1-16:1, 2-16:1, 3-18:1, 4-16:1), mitochondrial membrane, EC 2.7.8.41
   CDP-diacylglycerol (1-16:1, 2-16:1) + phosphatidylglycerol (1-18:1, 2-16:1) -> H+ + CMP + cardiolipin (1-16:1, 2-16:1, 3-18:1, 4-16:1)  (mitochondrial membrane)
   Genes: CRD1

865. CL synthase (1-18:0, 2-16:1, 3-18:1, 4-16:1), mitochondrial membrane, EC 2.7.8.41
   CDP-diacylglycerol (1-18:0, 2-16:1) + phosphatidylglycerol (1-18:1, 2-16:1) -> H+ + CMP + cardiolipin (1-18:0, 2-16:1, 3-18:1, 4-16:1)  (mitochondrial membrane)
   Genes: CRD1

866. CL synthase (1-18:1, 2-16:1, 3-18:1, 4-16:1), mitochondrial membrane, EC 2.7.8.41
   CDP-diacylglycerol (1-18:1, 2-16:1) + phosphatidylglycerol (1-18:1, 2-16:1) -> H+ + CMP + cardiolipin (1-18:1, 2-16:1, 3-18:1, 4-16:1)  (mitochondrial membrane)
   Genes: CRD1

867. CL synthase (1-16:0, 2-18:1, 3-18:1, 4-16:1), mitochondrial membrane, EC 2.7.8.41
   CDP-diacylglycerol (1-16:0, 2-18:1) + phosphatidylglycerol (1-18:1, 2-16:1) -> H+ + CMP + cardiolipin (1-16:0, 2-18:1, 3-18:1, 4-16:1)  (mitochondrial membrane)
   Genes: CRD1

868. CL synthase (1-16:1, 2-18:1, 3-18:1, 4-16:1), mitochondrial membrane, EC 2.7.8.41
   CDP-diacylglycerol (1-16:1, 2-18:1) + phosphatidylglycerol (1-18:1, 2-16:1) -> H+ + CMP + cardiolipin (1-16:1, 2-18:1, 3-18:1, 4-16:1)  (mitochondrial membrane)
   Genes: CRD1

869. PG phospholipase C (1-18:1, 2-16:1), mitochondrial membrane, EC 3.1.4.-
   H2O + phosphatidylglycerol (1-18:1, 2-16:1) -> H+ + glycerol 3-phosphate + diglyceride (1-18:1, 2-16:1)  (mitochondrial membrane)
   Genes: PGC1

870. phosphatidylglycerolphosphate synthase (1-16:0, 2-18:1), mitochondrial membrane (No1)
   CDP-diacylglycerol (1-16:0, 2-18:1) [mitochondrial membrane] + glycerol 3-phosphate [mitochondrial membrane] + 0.00011871 prot_Q6CXG2 [cytoplasm] -> H+ [mitochondrial membrane] + CMP [mitochondrial membrane] + 3-(3-sn-phosphatidyl)-sn-glycerol 1-phosphate (1-16:0, 2-18:1) [mitochondrial membrane]
   Genes: PGS1

871. PGP phosphatase (1-16:0, 2-18:1), mitochondrial membrane, EC 3.1.3.27
   3-(3-sn-phosphatidyl)-sn-glycerol 1-phosphate (1-16:0, 2-18:1) + H2O -> phosphate + phosphatidylglycerol (1-16:0, 2-18:1)  (mitochondrial membrane)
   Genes: GEP4

872. CL synthase (1-16:0, 2-16:1, 3-16:0, 4-18:1), mitochondrial membrane, EC 2.7.8.41
   CDP-diacylglycerol (1-16:0, 2-16:1) + phosphatidylglycerol (1-16:0, 2-18:1) -> H+ + CMP + cardiolipin (1-16:0, 2-16:1, 3-16:0, 4-18:1)  (mitochondrial membrane)
   Genes: CRD1

873. CL (1-16:0, 2-16:1, 3-16:0, 4-18:1) phospholipase (1-position), mitochondrial membrane, EC 3.5.1.-
   H2O + cardiolipin (1-16:0, 2-16:1, 3-16:0, 4-18:1) -> H+ + palmitate + monolysocardiolipin (2-16:1, 3-16:0, 4-18:1)  (mitochondrial membrane)
   Genes: CLD1

874. CL (1-16:0, 2-16:1, 3-16:0, 4-18:1) phospholipase (3-position), mitochondrial membrane, EC 3.5.1.-
   H2O + cardiolipin (1-16:0, 2-16:1, 3-16:0, 4-18:1) -> H+ + palmitate + monolysocardiolipin (1-16:0, 2-16:1, 4-18:1)  (mitochondrial membrane)
   Genes: CLD1

875. CL synthase (1-16:1, 2-16:1, 3-16:0, 4-18:1), mitochondrial membrane, EC 2.7.8.41
   CDP-diacylglycerol (1-16:1, 2-16:1) + phosphatidylglycerol (1-16:0, 2-18:1) -> H+ + CMP + cardiolipin (1-16:1, 2-16:1, 3-16:0, 4-18:1)  (mitochondrial membrane)
   Genes: CRD1

876. CL synthase (1-18:0, 2-16:1, 3-16:0, 4-18:1), mitochondrial membrane, EC 2.7.8.41
   CDP-diacylglycerol (1-18:0, 2-16:1) + phosphatidylglycerol (1-16:0, 2-18:1) -> H+ + CMP + cardiolipin (1-18:0, 2-16:1, 3-16:0, 4-18:1)  (mitochondrial membrane)
   Genes: CRD1

877. CL (1-18:0, 2-16:1, 3-16:0, 4-18:1) phospholipase (1-position), mitochondrial membrane, EC 3.5.1.-
   H2O + cardiolipin (1-18:0, 2-16:1, 3-16:0, 4-18:1) -> H+ + monolysocardiolipin (2-16:1, 3-16:0, 4-18:1) + stearate  (mitochondrial membrane)
   Genes: CLD1

878. CL (1-18:0, 2-16:1, 3-16:0, 4-18:1) phospholipase (3-position), mitochondrial membrane, EC 3.5.1.-
   H2O + cardiolipin (1-18:0, 2-16:1, 3-16:0, 4-18:1) -> H+ + palmitate + monolysocardiolipin (1-18:0, 2-16:1, 4-18:1)  (mitochondrial membrane)
   Genes: CLD1

879. CL synthase (1-18:1, 2-16:1, 3-16:0, 4-18:1), mitochondrial membrane, EC 2.7.8.41
   CDP-diacylglycerol (1-18:1, 2-16:1) + phosphatidylglycerol (1-16:0, 2-18:1) -> H+ + CMP + cardiolipin (1-18:1, 2-16:1, 3-16:0, 4-18:1)  (mitochondrial membrane)
   Genes: CRD1

880. CL synthase (1-16:0, 2-18:1, 3-16:0, 4-18:1), mitochondrial membrane, EC 2.7.8.41
   CDP-diacylglycerol (1-16:0, 2-18:1) + phosphatidylglycerol (1-16:0, 2-18:1) -> H+ + CMP + cardiolipin (1-16:0, 2-18:1, 3-16:0, 4-18:1)  (mitochondrial membrane)
   Genes: CRD1

881. CL (1-16:0, 2-18:1, 3-16:0, 4-18:1) phospholipase (1-position), mitochondrial membrane, EC 3.5.1.-
   H2O + cardiolipin (1-16:0, 2-18:1, 3-16:0, 4-18:1) -> H+ + palmitate + monolysocardiolipin (2-18:1, 3-16:0, 4-18:1)  (mitochondrial membrane)
   Genes: CLD1

882. CL (1-16:0, 2-18:1, 3-16:0, 4-18:1) phospholipase (3-position), mitochondrial membrane, EC 3.5.1.-
   H2O + cardiolipin (1-16:0, 2-18:1, 3-16:0, 4-18:1) -> H+ + palmitate + monolysocardiolipin (1-16:0, 2-18:1, 4-18:1)  (mitochondrial membrane)
   Genes: CLD1

883. CL synthase (1-16:1, 2-18:1, 3-16:0, 4-18:1), mitochondrial membrane, EC 2.7.8.41
   CDP-diacylglycerol (1-16:1, 2-18:1) + phosphatidylglycerol (1-16:0, 2-18:1) -> H+ + CMP + cardiolipin (1-16:1, 2-18:1, 3-16:0, 4-18:1)  (mitochondrial membrane)
   Genes: CRD1

884. PG phospholipase C (1-16:0, 2-18:1), mitochondrial membrane, EC 3.1.4.-
   H2O + phosphatidylglycerol (1-16:0, 2-18:1) -> H+ + glycerol 3-phosphate + diglyceride (1-16:0, 2-18:1)  (mitochondrial membrane)
   Genes: PGC1

885. phosphatidylglycerolphosphate synthase (1-16:1, 2-18:1), mitochondrial membrane (No1)
   CDP-diacylglycerol (1-16:1, 2-18:1) [mitochondrial membrane] + glycerol 3-phosphate [mitochondrial membrane] + 0.00011871 prot_Q6CXG2 [cytoplasm] -> H+ [mitochondrial membrane] + CMP [mitochondrial membrane] + 3-(3-sn-phosphatidyl)-sn-glycerol 1-phosphate (1-16:1, 2-18:1) [mitochondrial membrane]
   Genes: PGS1

886. PGP phosphatase (1-16:1, 2-18:1), mitochondrial membrane, EC 3.1.3.27
   3-(3-sn-phosphatidyl)-sn-glycerol 1-phosphate (1-16:1, 2-18:1) + H2O -> phosphate + phosphatidylglycerol (1-16:1, 2-18:1)  (mitochondrial membrane)
   Genes: GEP4

887. CL synthase (1-16:0, 2-16:1, 3-16:1, 4-18:1), mitochondrial membrane, EC 2.7.8.41
   CDP-diacylglycerol (1-16:0, 2-16:1) + phosphatidylglycerol (1-16:1, 2-18:1) -> H+ + CMP + cardiolipin (1-16:0, 2-16:1, 3-16:1, 4-18:1)  (mitochondrial membrane)
   Genes: CRD1

888. CL synthase (1-16:1, 2-16:1, 3-16:1, 4-18:1), mitochondrial membrane, EC 2.7.8.41
   CDP-diacylglycerol (1-16:1, 2-16:1) + phosphatidylglycerol (1-16:1, 2-18:1) -> H+ + CMP + cardiolipin (1-16:1, 2-16:1, 3-16:1, 4-18:1)  (mitochondrial membrane)
   Genes: CRD1

889. CL synthase (1-18:0, 2-16:1, 3-16:1, 4-18:1), mitochondrial membrane, EC 2.7.8.41
   CDP-diacylglycerol (1-18:0, 2-16:1) + phosphatidylglycerol (1-16:1, 2-18:1) -> H+ + CMP + cardiolipin (1-18:0, 2-16:1, 3-16:1, 4-18:1)  (mitochondrial membrane)
   Genes: CRD1

890. CL synthase (1-18:1, 2-16:1, 3-16:1, 4-18:1), mitochondrial membrane, EC 2.7.8.41
   CDP-diacylglycerol (1-18:1, 2-16:1) + phosphatidylglycerol (1-16:1, 2-18:1) -> H+ + CMP + cardiolipin (1-18:1, 2-16:1, 3-16:1, 4-18:1)  (mitochondrial membrane)
   Genes: CRD1

891. CL synthase (1-16:0, 2-18:1, 3-16:1, 4-18:1), mitochondrial membrane, EC 2.7.8.41
   CDP-diacylglycerol (1-16:0, 2-18:1) + phosphatidylglycerol (1-16:1, 2-18:1) -> H+ + CMP + cardiolipin (1-16:0, 2-18:1, 3-16:1, 4-18:1)  (mitochondrial membrane)
   Genes: CRD1

892. CL synthase (1-16:1, 2-18:1, 3-16:1, 4-18:1), mitochondrial membrane, EC 2.7.8.41
   CDP-diacylglycerol (1-16:1, 2-18:1) + phosphatidylglycerol (1-16:1, 2-18:1) -> H+ + CMP + cardiolipin (1-16:1, 2-18:1, 3-16:1, 4-18:1)  (mitochondrial membrane)
   Genes: CRD1

893. PG phospholipase C (1-16:1, 2-18:1), mitochondrial membrane, EC 3.1.4.-
   H2O + phosphatidylglycerol (1-16:1, 2-18:1) -> H+ + glycerol 3-phosphate + diglyceride (1-16:1, 2-18:1)  (mitochondrial membrane)
   Genes: PGC1

894. glycerol-3-phosphate dehydrogenase (fad) (No1)
   FAD [mitochondrion] + glycerol 3-phosphate [mitochondrion] + 8.3417e-06 prot_Q6CYH3 [cytoplasm] -> dihydroxyacetone phosphate [mitochondrion] + FADH2 [mitochondrion]
   Genes: GUT2

895. glycerol-3-phosphate dehydrogenase (NAD) (No1)
   dihydroxyacetone phosphate [mitochondrion] + H+ [mitochondrion] + NADH [mitochondrion] + 7.1225e-07 prot_Q6CUL4 [cytoplasm] -> glycerol 3-phosphate [mitochondrion] + NAD [mitochondrion]
   Genes: KLLA0_C04004g

896. CDP-diacylglycerol synthase (1-16:0, 2-16:1), mitochondrial membrane (No1)
   phosphatidate (1-16:0, 2-16:1) [mitochondrial membrane] + CTP [mitochondrial membrane] + H+ [mitochondrial membrane] + 3.1141e-05 prot_Q6CIR2 [cytoplasm] -> diphosphate [mitochondrial membrane] + CDP-diacylglycerol (1-16:0, 2-16:1) [mitochondrial membrane]
   Genes: CDS1

897. CDP-diacylglycerol synthase (1-16:0, 2-16:1), mitochondrial membrane (reversible) (No1)
   diphosphate [mitochondrial membrane] + CDP-diacylglycerol (1-16:0, 2-16:1) [mitochondrial membrane] + 3.1141e-05 prot_Q6CIR2 [cytoplasm] -> phosphatidate (1-16:0, 2-16:1) [mitochondrial membrane] + CTP [mitochondrial membrane] + H+ [mitochondrial membrane]
   Genes: CDS1

898. CDP-diacylglycerol synthase (1-16:1, 2-16:1), mitochondrial membrane (No1)
   CTP [mitochondrial membrane] + H+ [mitochondrial membrane] + phosphatidate (1-16:1, 2-16:1) [mitochondrial membrane] + 3.1141e-05 prot_Q6CIR2 [cytoplasm] -> diphosphate [mitochondrial membrane] + CDP-diacylglycerol (1-16:1, 2-16:1) [mitochondrial membrane]
   Genes: CDS1

899. CDP-diacylglycerol synthase (1-16:1, 2-16:1), mitochondrial membrane (reversible) (No1)
   diphosphate [mitochondrial membrane] + CDP-diacylglycerol (1-16:1, 2-16:1) [mitochondrial membrane] + 3.1141e-05 prot_Q6CIR2 [cytoplasm] -> CTP [mitochondrial membrane] + H+ [mitochondrial membrane] + phosphatidate (1-16:1, 2-16:1) [mitochondrial membrane]
   Genes: CDS1

900. CDP-diacylglycerol synthase (1-18:0, 2-16:1), mitochondrial membrane (No1)
   CTP [mitochondrial membrane] + H+ [mitochondrial membrane] + phosphatidate (1-18:0, 2-16:1) [mitochondrial membrane] + 3.1141e-05 prot_Q6CIR2 [cytoplasm] -> diphosphate [mitochondrial membrane] + CDP-diacylglycerol (1-18:0, 2-16:1) [mitochondrial membrane]
   Genes: CDS1

901. CDP-diacylglycerol synthase (1-18:0, 2-16:1), mitochondrial membrane (reversible) (No1)
   diphosphate [mitochondrial membrane] + CDP-diacylglycerol (1-18:0, 2-16:1) [mitochondrial membrane] + 3.1141e-05 prot_Q6CIR2 [cytoplasm] -> CTP [mitochondrial membrane] + H+ [mitochondrial membrane] + phosphatidate (1-18:0, 2-16:1) [mitochondrial membrane]
   Genes: CDS1

902. CDP-diacylglycerol synthase (1-18:1, 2-16:1), mitochondrial membrane (No1)
   CTP [mitochondrial membrane] + H+ [mitochondrial membrane] + phosphatidate (1-18:1, 2-16:1) [mitochondrial membrane] + 3.1141e-05 prot_Q6CIR2 [cytoplasm] -> diphosphate [mitochondrial membrane] + CDP-diacylglycerol (1-18:1, 2-16:1) [mitochondrial membrane]
   Genes: CDS1

903. CDP-diacylglycerol synthase (1-18:1, 2-16:1), mitochondrial membrane (reversible) (No1)
   diphosphate [mitochondrial membrane] + CDP-diacylglycerol (1-18:1, 2-16:1) [mitochondrial membrane] + 3.1141e-05 prot_Q6CIR2 [cytoplasm] -> CTP [mitochondrial membrane] + H+ [mitochondrial membrane] + phosphatidate (1-18:1, 2-16:1) [mitochondrial membrane]
   Genes: CDS1

904. CDP-diacylglycerol synthase (1-16:0, 2-18:1), mitochondrial membrane (No1)
   CTP [mitochondrial membrane] + H+ [mitochondrial membrane] + phosphatidate (1-16:0, 2-18:1) [mitochondrial membrane] + 3.1141e-05 prot_Q6CIR2 [cytoplasm] -> diphosphate [mitochondrial membrane] + CDP-diacylglycerol (1-16:0, 2-18:1) [mitochondrial membrane]
   Genes: CDS1

905. CDP-diacylglycerol synthase (1-16:0, 2-18:1), mitochondrial membrane (reversible) (No1)
   diphosphate [mitochondrial membrane] + CDP-diacylglycerol (1-16:0, 2-18:1) [mitochondrial membrane] + 3.1141e-05 prot_Q6CIR2 [cytoplasm] -> CTP [mitochondrial membrane] + H+ [mitochondrial membrane] + phosphatidate (1-16:0, 2-18:1) [mitochondrial membrane]
   Genes: CDS1

906. CDP-diacylglycerol synthase (1-16:1, 2-18:1), mitochondrial membrane (No1)
   CTP [mitochondrial membrane] + H+ [mitochondrial membrane] + phosphatidate (1-16:1, 2-18:1) [mitochondrial membrane] + 3.1141e-05 prot_Q6CIR2 [cytoplasm] -> diphosphate [mitochondrial membrane] + CDP-diacylglycerol (1-16:1, 2-18:1) [mitochondrial membrane]
   Genes: CDS1

907. CDP-diacylglycerol synthase (1-16:1, 2-18:1), mitochondrial membrane (reversible) (No1)
   diphosphate [mitochondrial membrane] + CDP-diacylglycerol (1-16:1, 2-18:1) [mitochondrial membrane] + 3.1141e-05 prot_Q6CIR2 [cytoplasm] -> CTP [mitochondrial membrane] + H+ [mitochondrial membrane] + phosphatidate (1-16:1, 2-18:1) [mitochondrial membrane]
   Genes: CDS1

Subsystem: Glycerophospholipid metabolism